Tetrahydrofolate interconversion in Cetobacterium ceti

Class: One-carbon metabolism. Proteins placed by automatic annotation (unreviewed entries).

Member: glycine hydroxymethyltransferase (EC 2.1.2.1). Genes: glyA (SAMN02745174_01801, A0A1T4P7V1)
  (6R)-5,10-methylene-5,6,7,8-tetrahydrofolate + glycine + H2O = (6S)-5,6,7,8-tetrahydrofolate + L-serine [RHEA:15481]
Member: formate--tetrahydrofolate ligase (EC 6.3.4.3). Genes: fhs (SAMN02745174_01784, A0A1T4P646)
  (6S)-5,6,7,8-tetrahydrofolate + formate + ATP = (6R)-10-formyltetrahydrofolate + ADP + phosphate [RHEA:20221]
Member: methylenetetrahydrofolate dehydrogenase (NADP(+)) (EC 1.5.1.5); methenyltetrahydrofolate cyclohydrolase (EC 3.5.4.9). Genes: folD (SAMN02745174_00188, A0A1T4JYH6)
  (6R)-5,10-methylene-5,6,7,8-tetrahydrofolate + NADP(+) = (6R)-5,10-methenyltetrahydrofolate + NADPH [RHEA:22812]
  (6R)-5,10-methenyltetrahydrofolate + H2O = (6R)-10-formyltetrahydrofolate + H(+) [RHEA:23700]
